Organism: Rhodoplanes serenus. Proteins placed by automatic annotation (unreviewed entries).

Sub-pathway: succinyl-CoA from propanoyl-CoA
Step 1 of 3: propionyl-CoA carboxylase (EC 6.4.1.3). Genes: accA1_1 (RHODGE_RHODGE_03954, A0A3S4CJH6)
  propanoyl-CoA + hydrogencarbonate + ATP = (S)-methylmalonyl-CoA + ADP + phosphate + H(+) [RHEA:23720]

Pathway: propanoyl-CoA degradation (metabolic intermediate metabolism) in Rhodoplanes serenus.
